# Nitrogen metabolism - Demequina sp. TMPB413
KEGG pathway dem00910
Organism: Demequina sp. TMPB413 (Prokaryotes > Bacteria > Actinomycetota > Demequina)
The steps and any description are KEGG's general ones. This genome's genes are matched to them by orthology.
Class: Metabolism > Energy metabolism

Dissimilatory nitrate reduction, nitrate => ammonia (module M00530, complete in this genome):
Step 1: Nitrate => Nitrite. Nitrite + Acceptor + H2O <=> Nitrate + Reduced acceptor (R00798, EC 1.7.99.-). Catalysed by assimilatory nitrate reductase electron transfer subunit: LGT36_002955; nitrate reductase / nitrite oxidoreductase, alpha subunit: LGT36_003155; nitrate reductase / nitrite oxidoreductase, beta subunit: narH (LGT36_003150); assimilatory nitrate reductase catalytic subunit: LGT36_002950; nitrate reductase gamma subunit: narI (LGT36_003140). Alternatively: Nitrate + Hydroquinone <=> Nitrite + Quinone + H2O (R09497, EC 1.7.5.1). Catalysed by nitrate reductase / nitrite oxidoreductase, alpha subunit: LGT36_003155; nitrate reductase / nitrite oxidoreductase, beta subunit: narH; nitrate reductase gamma subunit: narI.
Step 2: Nitrite => Ammonia. Ammonia + 3 NAD+ + 2 H2O <=> Nitrite + 3 NADH + 3 H+ (R00787, EC 1.7.1.15). Catalysed by nitrite reductase (NADH) large subunit: nirB (LGT36_002960); nitrite reductase (NADH) small subunit: nirD (LGT36_002965).

Denitrification, nitrate => nitrogen (module M00529, partly present):
Step 1: Nitrate <=> Nitrite. Reaction R00798 (LGT36_002955, LGT36_003155, narH, LGT36_002950, narI), as in step 1 of module M00530.
Step 2: Nitrite => Nitric oxide. Nitric oxide + H2O + Ferricytochrome c <=> Nitrite + Ferrocytochrome c + H+ (R00783, EC 1.7.2.1). Catalysed by nitrite reductase (NO-forming): LGT36_003080. Alternatively: Nitric oxide + H2O + Oxidized azurin <=> Nitrite + Reduced azurin + H+ (R00785, EC 1.7.2.1). Catalysed by nitrite reductase (NO-forming): LGT36_003080.
Step 3: Nitric oxide => Nitrous oxide. Reaction R00294. No gene is listed for this step.
Step 4: Nitrous oxide => Nitrogen. Reaction R02804. No gene is listed for this step.

Further reactions:
* Ammonia => L-Glutamine. ATP + L-Glutamate + Ammonia <=> ADP + Orthophosphate + L-Glutamine (R00253, EC 6.3.1.2). Catalysed by glutamine synthetase: LGT36_004050, glnA (LGT36_004100).
* L-Glutamate <=> Ammonia. L-Glutamate + NAD+ + H2O <=> 2-Oxoglutarate + Ammonia + NADH + H+ (R00243, EC 1.4.1.3). Catalysed by glutamate dehydrogenase (NAD(P)+): LGT36_000545.
* L-Glutamate <=> Ammonia. L-Glutamate + NADP+ + H2O <=> 2-Oxoglutarate + Ammonia + NADPH + H+ (R00248, EC 1.4.1.13, 1.4.1.3, 1.4.1.4). Catalysed by glutamate dehydrogenase (NAD(P)+): LGT36_000545; glutamate dehydrogenase (NADP+): gdhA (LGT36_013755); glutamate synthase (NADPH) large chain: gltB (LGT36_005450); glutamate synthase (NADPH) small chain: LGT36_005445, LGT36_007880.
* L-Glutamine => L-Glutamate. 2 L-Glutamate + NADP+ <=> L-Glutamine + 2-Oxoglutarate + NADPH + H+ (R00114, EC 1.4.1.13). Catalysed by glutamate synthase (NADPH) large chain: gltB; glutamate synthase (NADPH) small chain: LGT36_005445, LGT36_007880.
* CO2 => HCO3-. HCO3- + H+ <=> CO2 + H2O (R10092, EC 4.2.1.1). Catalysed by carbonic anhydrase: LGT36_010080.

Other genes on the map:
* LGT36_002945: NarK/NasA family nitrate transporter [K02575]
* LGT36_003165: NarK/NasA family nitrate transporter [K02575]
* LGT36_003170: MFS transporter [K02575]

Modules complete in this genome:
* Dissimilatory nitrate reduction, nitrate => ammonia (M00530)
